CoA synthesis in Veillonella magna DSM 19857
Subsystem of AGORA2 Veillonella magna DSM 19857, a genome-scale metabolic model of Veillonella magna DSM 19857, version 2.01. It holds 8 reactions and 6 genes.

- apoprotein + CoA -> acyl carrier protein + H+ + adenosine 3,5-bismonophosphate(4-) in the cytosol. acyl-carrier protein synthase (EC 2.7.8.7), encoded by G344_RS0108725.
- 2-Dehydropantoate + H+ + NADPH <-> NADP+ + (R)-Pantoate in the cytosol. 2 dehydropantoate 2 reductase (EC 1.1.1.169), encoded by G344_RS0100265.
- ATP + (R)-Pantothenate -> D-4-Phosphopantothenate + ADP + H+ in the cytosol. Pantothenate Kinase (EC 2.7.1.33), encoded by G344_RS0103605.
- D-4-Phosphopantothenate + ATP + L-cysteine -> N-((R)-4-Phosphopantothenoyl)-L-cysteine + AMP + H+ + Diphosphate in the cytosol. Phosphopantothenate-Cysteine Ligase (EC 6.3.2.-, 6.3.2.5), encoded by G344_RS0109705.
- N-((R)-4-Phosphopantothenoyl)-L-cysteine + H+ -> CO2 + Pantetheine 4-phosphate in the cytosol. Phosphopantothenoylcysteine Decarboxylase (EC 4.1.1.36), encoded by G344_RS0109705 and G344_RS0109705.
- ATP + H+ + Pantetheine 4-phosphate -> Dephospho-CoA + Diphosphate in the cytosol. Phosphopantetheine Adenylyltransferase (Ec 2.7.7.3), encoded by G344_RS0109740.
- ATP + Dephospho-CoA -> ADP + CoA + H+ in the cytosol. Dephospho Coenzyme A Kinase (EC 2.7.1.24), encoded by G344_RS0109435.
- D-4-Phosphopantothenate + CTP + L-cysteine -> N-((R)-4-Phosphopantothenoyl)-L-cysteine + CMP + H+ + Diphosphate in the cytosol. (R)-4-Phosphopantothenate:L-Cysteine Ligase Ec:6.3.2.5, encoded by G344_RS0109705.